Glycerol degradation via glycerol kinase pathway in Strongyloides ratti

Class: Polyol metabolism. Proteins placed by automatic annotation (unreviewed entries).

Sub-pathway: sn-glycerol 3-phosphate from glycerol
Step 1 of 1: glycerol kinase (EC 2.7.1.30). Genes: SRAE_1000269500 (A0A090L3P4)
  glycerol + ATP = sn-glycerol 3-phosphate + ADP + H(+) [RHEA:21644]
